Oxidative phosphorylation in Haemonchus contortus
Subsystem of Haecon_GEMv08 (haecon-GEM), a genome-scale metabolic model of Haemonchus contortus. It holds 10 reactions and 71 genes.

- H2O + PPi → H+ + 2 Pi in the endoplasmic reticulum. diphosphate phosphohydrolase, encoded by V3C99_010158. PMID 10542310, 16300924.
- H2O + PPi → H+ + 2 Pi in the cytosol. diphosphate phosphohydrolase, encoded by V3C99_010158. PMID 10542310, 16300924.
- H2O + PPi → H+ + 2 Pi in the peroxisome. diphosphate phosphohydrolase, encoded by V3C99_010158. PMID 10542310, 16300924.
- FADH2 + ubiquinone ⇌ FAD + ubiquinol in the mitochondria. MAR06911, encoded by V3C99_001244 or V3C99_003425 or V3C99_003484 or V3C99_003492 or V3C99_003607 or V3C99_003658 or V3C99_009268 or V3C99_012080 or V3C99_015081. PMID 34428349.
- H2O + PPi → H+ + 2 Pi in the mitochondria. diphosphate phosphohydrolase, encoded by V3C99_010158. PMID 10542310, 16300924.
- ADP [mitochondria] + Pi [mitochondria] + 3 H+ [inner mitochondria] → ATP [mitochondria] + 2 H+ [mitochondria] + H2O [mitochondria]. ATP phosphohydrolase, encoded by (V3C99_011535 or V3C99_011542) and V3C99_001405 and V3C99_002578 and V3C99_003469 and V3C99_003864 and V3C99_006686 and V3C99_010976 and V3C99_011137 and V3C99_011486 and V3C99_011745 and V3C99_017007 and V3C99_019045. PMID 2687158.
- 5 H+ [mitochondria] + NADH [mitochondria] + ubiquinone [mitochondria] → NAD+ [mitochondria] + ubiquinol [mitochondria] + 4 H+ [inner mitochondria]. NADH:ubiquinone oxidoreductase, encoded by (V3C99_001889 or V3C99_001890 or V3C99_001891 or V3C99_001896 or V3C99_001898) and V3C99_000296 and V3C99_000382 and V3C99_001175 and V3C99_001956 and V3C99_003474 and V3C99_003835 and V3C99_004129 and V3C99_004492 and V3C99_004594 and V3C99_004752 and V3C99_005034 and V3C99_006221 and V3C99_006374 and V3C99_006399 and V3C99_006507 and V3C99_007060 and V3C99_007662 and V3C99_008717 and V3C99_008877 and V3C99_009973 and V3C99_010004 and V3C99_010643 and V3C99_010815 and V3C99_011157 and V3C99_013879 and V3C99_017241 and V3C99_018979 and V3C99_019117. PMID 27626371, 12611891.
- 4 ferrocytochrome C [mitochondria] + 8 H+ [mitochondria] + O2 [mitochondria] → 4 ferricytochrome C [mitochondria] + 2 H2O [mitochondria] + 4 H+ [inner mitochondria]. ferrocytochrome-c:oxygen oxidoreductase, encoded by (V3C99_001452 or V3C99_001454) and V3C99_000381 and V3C99_002924 and V3C99_003210 and V3C99_004339 and V3C99_005561. PMID 3030416.
- 2 ferricytochrome C [mitochondria] + 2 H+ [mitochondria] + ubiquinol [mitochondria] → 2 ferrocytochrome C [mitochondria] + ubiquinone [mitochondria] + 4 H+ [inner mitochondria]. MAR06918, encoded by V3C99_002849 and V3C99_003886 and V3C99_006220 and V3C99_009999 and V3C99_010272 and V3C99_015521 and V3C99_016285 and V3C99_019038. PMID 459885.
- 4 ferrocytochrome C [mitochondria] + 7.92 H+ [mitochondria] + O2 [mitochondria] → 4 ferricytochrome C [mitochondria] + 1.96 H2O [mitochondria] + 0.02 O2- [mitochondria] + 4 H+ [inner mitochondria]. CYOOm3i, encoded by (V3C99_001452 or V3C99_001454) and V3C99_000381 and V3C99_002924 and V3C99_003210 and V3C99_004339 and V3C99_005561. This is ROS version of Complex IV, and blocked by default Closed in the default model.